Betaine biosynthesis via choline pathway in Kitasatospora atroaurantiaca

Class: Amine and polyamine biosynthesis. Proteins placed by automatic annotation (unreviewed entries).

Sub-pathway: betaine aldehyde from choline (cytochrome c reductase route)
Step 1 of 1: choline dehydrogenase (EC 1.1.99.1). Genes: FB465_0163 (A0A561EI35)
  choline + A = betaine aldehyde + AH2 [RHEA:17433]
